EMBL GEMs Devosia geojensis BD c194: Glutamate metabolism
Organism: Devosia geojensis BD c194
3 reactions and 4 genes.
The model file names no subsystems; reactions are grouped by the subsystem or pathway that their identifiers have in BiGG, VMH, KEGG or MetaCyc, so a group may be only a fragment of its pathway.

1. Glutamine synthetase, EC 6.3.1.2
   ATP + L-Glutamate + Ammonium → ADP + L-Glutamine + H+ + Phosphate  (cytosol)
   Genes: WP_046110096.1

2. Glutamate synthase (NADPH), EC 1.4.1.13
   2-Oxoglutarate + L-Glutamine + H+ + NADPH → 2 L-Glutamate + NADP+  (cytosol)
   Genes: WP_046108627.1 and WP_046108628.1

3. Glutamate dehydrogenase  NAD, EC 1.4.1.4
   L-Glutamate + H2O + NAD+ → 2-Oxoglutarate + H+ + NADH + Ammonium  (cytosol)
   Genes: WP_083988792.1

Genes: WP_046110096.1, WP_083988792.1, WP_046108627.1, WP_046108628.1